A KEGG organism pathway
Organism: Clavibacter zhangzhiyongii (Prokaryotes > Bacteria > Actinomycetota > Clavibacter)
Genes are placed on KEGG's reference pathway by orthology. The organism may not use every step.

Reaction sequence 1 (genes listed for only part of it)
Step 1: GTP => 2,5-Diamino-6-(5-phospho-D-ribosylamino)pyrimidin-4(3H)-one. GTP + 4 H2O <=> Formate + 2,5-Diamino-6-(5-phospho-D-ribosylamino)pyrimidin-4(3H)-one + 2 Orthophosphate (R00425, EC 3.5.4.25). Catalysed by 3,4-dihydroxy 2-butanone 4-phosphate synthase / GTP cyclohydrolase II: ribA (H9X71_04430).
Step 2: 2,5-Diamino-6-(5-phospho-D-ribosylamino)pyrimidin-4(3H)-one => 5-Amino-6-(5'-phosphoribosylamino)uracil. 2,5-Diamino-6-(5-phospho-D-ribosylamino)pyrimidin-4(3H)-one + H2O <=> 5-Amino-6-(5'-phosphoribosylamino)uracil + Ammonia (R03459, EC 3.5.4.26). Catalysed by diaminohydroxyphosphoribosylaminopyrimidine deaminase / 5-amino-6-(5-phosphoribosylamino)uracil reductase: ribD (H9X71_04440).
Step 3: 5-Amino-6-(5'-phosphoribosylamino)uracil => 5-Amino-6-(5'-phospho-D-ribitylamino)uracil. 5-Amino-6-(5'-phospho-D-ribitylamino)uracil + NADP+ <=> 5-Amino-6-(5'-phosphoribosylamino)uracil + NADPH + H+ (R03458, EC 1.1.1.193). Catalysed by diaminohydroxyphosphoribosylaminopyrimidine deaminase / 5-amino-6-(5-phosphoribosylamino)uracil reductase: ribD.
Step 4: 5-Amino-6-(5'-phospho-D-ribitylamino)uracil => 5-Amino-6-(1-D-ribitylamino)uracil. Reaction R07280. No gene is listed for this step.
Step 5: New starting compound: D-Ribulose 5-phosphate => L-3,4-Dihydroxybutan-2-one 4-phosphate. D-Ribulose 5-phosphate <=> L-3,4-Dihydroxybutan-2-one 4-phosphate + Formate (R07281, EC 4.1.99.12). Catalysed by 3,4-dihydroxy 2-butanone 4-phosphate synthase / GTP cyclohydrolase II: ribA.
Step 6: 5-Amino-6-(1-D-ribitylamino)uracil + L-3,4-Dihydroxybutan-2-one 4-phosphate => 6,7-Dimethyl-8-(D-ribityl)lumazine. 5-Amino-6-(1-D-ribitylamino)uracil + L-3,4-Dihydroxybutan-2-one 4-phosphate <=> 6,7-Dimethyl-8-(D-ribityl)lumazine + 2 H2O + Orthophosphate (R04457, EC 2.5.1.78). Catalysed by 6,7-dimethyl-8-ribityllumazine synthase: H9X71_04425.
Step 7: 6,7-Dimethyl-8-(D-ribityl)lumazine => Riboflavin. 2 6,7-Dimethyl-8-(D-ribityl)lumazine <=> Riboflavin + 5-Amino-6-(1-D-ribitylamino)uracil (R00066, EC 2.5.1.9). Catalysed by riboflavin synthase: H9X71_04435.
Step 8: Riboflavin => FMN. ATP + Riboflavin <=> ADP + FMN (R00549, EC 2.7.1.26). Catalysed by riboflavin kinase / FMN adenylyltransferase: H9X71_10850.
Step 9: FMN => FAD. ATP + FMN <=> Diphosphate + FAD (R00161, EC 2.7.7.2). Catalysed by riboflavin kinase / FMN adenylyltransferase: H9X71_10850.

Further reactions
- Dimethylallyl diphosphate => Dimethylallyl phosphate. Dimethylallyl diphosphate + H2O <=> Dimethylallyl phosphate + Orthophosphate (R12896, EC 3.6.1.-). Catalysed by ADP-ribose diphosphatase: H9X71_00940.
- Prenol => Dimethylallyl phosphate. Prenol + ATP <=> Dimethylallyl phosphate + ADP (R12897, EC 2.7.1.-). Catalysed by hydroxyethylthiazole kinase: thiM (H9X71_10640).

Name of this pathway: Riboflavin metabolism - Clavibacter zhangzhiyongii
KEGG pathway czh00740
Class: Metabolism > Metabolism of cofactors and vitamins
